Type IVB secretion/DNA transfer system in Hydrocarboniclastica marina soil36-7

Genome GCF_004851605.1 (Gammaproteobacteria); 1 of 7 orthologous groups present.

- DotG, Type IVB secretion/DNA transfer system protein DotG/IcmE, contains pentapeptide repeats (COG1357): soil367_RS02585 (WP_136546622.1, 115 aa)
Not found in this genome: DotC (COG6034), DotD (COG6035), DotE (COG6036), DotF (COG6037), DotH (COG6038), DotN (COG6039)
